Protein lipoylation via endogenous pathway in Sporothrix brasiliensis 5110

Class: Protein modification. Proteins placed by automatic annotation (unreviewed entries).

Sub-pathway: protein N(6)-(lipoyl)lysine from octanoyl-[acyl-carrier-protein]
Step 2 of 2: lipoyl synthase (EC 2.8.1.8). Genes: SPBR_01734 (A0A0C2IRJ9)
  [[Fe-S] cluster scaffold protein carrying a second [4Fe-4S](2+) cluster] + N(6)-octanoyl-L-lysyl-[protein] + 2 oxidized [2Fe-2S]-[ferredoxin] + 2 S-adenosyl-L-methionine + 4 H(+) = [[Fe-S] cluster scaffold protein] + N(6)-[(R)-dihydrolipoyl]-L-lysyl-[protein] + 4 Fe(3+) + 2 hydrogen sulfide + 2 5'-deoxyadenosine + 2 L-methionine + 2 reduced [2Fe-2S]-[ferredoxin] [RHEA:16585]
